A KEGG organism pathway
Organism: Paenibacillus lycopersici (Prokaryotes > Bacteria > Bacilli > Paenibacillus)
Projected from a reference pathway through KEGG orthologs, so not all of it need apply to this organism.

[Reaction sequence 1 (genes listed for only part of it)]
(1) D-Glucose 1-phosphate => UDP-glucose. UTP + D-Glucose 1-phosphate <=> Diphosphate + UDP-glucose (R00289, EC 2.7.7.9). Catalysed by UTP--glucose-1-phosphate uridylyltransferase: galU (GXP70_04190), galU (GXP70_04305), galU (GXP70_08070), galU (GXP70_19275), galU (GXP70_25975).
(2) UDP-glucose => Amylose. Reaction R00292. No gene is listed for this step.
(3) From the substrate of step 1: D-Glucose 1-phosphate => ADP-glucose. ATP + D-Glucose 1-phosphate <=> Diphosphate + ADP-glucose (R00948, EC 2.7.7.27). Catalysed by glucose-1-phosphate adenylyltransferase: GXP70_05370, glgD (GXP70_19190), GXP70_19195.
(4) ADP-glucose => Amylose. ADP-glucose + Amylose <=> ADP + Amylose (R02421, EC 2.4.1.21). Catalysed by starch synthase: glgA (GXP70_19185).
(5) Amylose <=> Starch (R02110, EC 2.4.1.18). Catalysed by 1,4-alpha-glucan branching enzyme: glgB (GXP70_19200).

[Further reactions]
D-Glucose 1-phosphate <=> D-Glucose 6-phosphate (R08639, EC 5.4.2.2). Catalysed by phosphoglucomutase: GXP70_28295.
D-Glucose => D-Glucose 6-phosphate. ATP + D-Glucose <=> ADP + D-Glucose 6-phosphate (R00299, EC 2.7.1.2). Catalysed by glucokinase: GXP70_02210, GXP70_06650, GXP70_07370, GXP70_14960, GXP70_15880, GXP70_16640, GXP70_22715, GXP70_28745.
D-Glucose 6-phosphate <=> D-Fructose 6-phosphate (R00771, EC 5.3.1.9). Catalysed by glucose-6-phosphate isomerase: GXP70_24175.
Cellobiose => D-Glucose. Cellobiose + H2O <=> 2 D-Glucose (R00306, EC 3.2.1.21). Catalysed by beta-glucosidase: GXP70_22290, GXP70_28735.
Cellulose => Cellodextrin. Cellulose + H2O <=> Cellulose + Cellodextrin (R11307, EC 3.2.1.4). Catalysed by endoglucanase: GXP70_02610, GXP70_15485, GXP70_17610.
Cellodextrin => Cellobiose + D-Glucose. Cellodextrin + (n-2) H2O <=> (n-2) D-Glucose + Cellobiose (R02887, EC 3.2.1.21). Catalysed by beta-glucosidase: GXP70_22290, GXP70_28735.
Cellodextrin <=> Cellobiose (R11308, EC 3.2.1.4). Catalysed by endoglucanase: GXP70_02610, GXP70_15485, GXP70_17610.
Starch <=> Dextrin + Maltose (R02112, EC 3.2.1.1, 3.2.1.133). Catalysed by alpha-amylase: GXP70_28680; cyclomaltodextrinase / maltogenic alpha-amylase / neopullulanase: GXP70_05375, GXP70_28670.
Maltose => D-Glucose. Maltose + H2O <=> 2 D-Glucose (R00028, EC 3.2.1.20). Catalysed by alpha-glucosidase: GXP70_15850.
Cyclomaltodextrin => Maltodextrin. Cyclomaltodextrin + H2O <=> Maltodextrin (R03122, EC 3.2.1.54). Catalysed by cyclomaltodextrinase / maltogenic alpha-amylase / neopullulanase: GXP70_05375, GXP70_28670.
Maltodextrin => Maltose. Maltodextrin + H2O <=> Maltose (R11262, EC 3.2.1.1, 3.2.1.133). Catalysed by alpha-amylase: GXP70_28680; cyclomaltodextrinase / maltogenic alpha-amylase / neopullulanase: GXP70_05375, GXP70_28670.
Sucrose => D-Glucose + D-Fructose. Sucrose + H2O <=> D-Fructose + D-Glucose (R00801, EC 3.2.1.20, 3.2.1.26). Catalysed by alpha-glucosidase: GXP70_15850; beta-fructofuranosidase: GXP70_24500, GXP70_28930.
D-Fructose => D-Fructose 6-phosphate. ATP + D-Fructose <=> ADP + D-Fructose 6-phosphate (R00760, EC 2.7.1.4). Catalysed by fructokinase: GXP70_03045.
Sucrose 6-phosphate => D-Fructose + D-Glucose 6-phosphate. Sucrose 6-phosphate + H2O <=> D-Fructose + D-Glucose 6-phosphate (R03921, EC 3.2.1.26). Catalysed by beta-fructofuranosidase: GXP70_24500, GXP70_28930.
beta-D-Glucoside => D-Glucose. beta-D-Glucoside + H2O <=> D-Glucose + ROH (R03527, EC 3.2.1.21). Catalysed by beta-glucosidase: GXP70_22290, GXP70_28735.

Name of this pathway: Starch and sucrose metabolism - Paenibacillus lycopersici
KEGG pathway plyc00500
Class: Metabolism > Carbohydrate metabolism

[Modules complete in this genome]
Glycogen biosynthesis, glucose-1P => glycogen/starch (M00854)
